L-methionine biosynthesis via de novo pathway in Ignavibacterium album JCM 16511

Class: Amino-acid biosynthesis. Proteins placed by automatic annotation (unreviewed entries).

Sub-pathway: L-methionine from L-homocysteine (MetH route)
Step 1 of 1: methionine synthase (EC 2.1.1.13). Genes: metH (IALB_3192, I0API8)
  (6S)-5-methyl-5,6,7,8-tetrahydrofolate + L-homocysteine = (6S)-5,6,7,8-tetrahydrofolate + L-methionine [RHEA:11172]
